Pathway: Citrate cycle (TCA cycle) - Candidatus Ruthia magnifica (Calyptogena magnifica)
KEGG pathway rma00020
Organism: Candidatus Ruthia magnifica (Calyptogena magnifica) (Prokaryotes > Bacteria > other Gammaproteobacteria > Ruthturnera)
The steps and any description are KEGG's general ones. This genome's genes are matched to them by orthology.
Class: Metabolism > Carbohydrate metabolism

Citrate cycle, first carbon oxidation, oxaloacetate => 2-oxoglutarate (module M00010, complete in this genome)
1. Oxaloacetate + Acetyl-CoA <=> Citrate. Citrate + CoA <=> Acetyl-CoA + H2O + Oxaloacetate (R00351, EC 2.3.3.5). Catalysed by 2-methylcitrate synthase: Rmag_1063.
2. Citrate <=> Isocitrate. Citrate <=> cis-Aconitate + H2O (R01325, EC 4.2.1.3). Catalysed by aconitate hydratase 2 / 2-methylisocitrate dehydratase: Rmag_0992. Then: Isocitrate <=> cis-Aconitate + H2O (R01900, EC 4.2.1.3). Catalysed by aconitate hydratase 2 / 2-methylisocitrate dehydratase: Rmag_0992. Alternatively: Citrate <=> Isocitrate (R01324, EC 4.2.1.3). Catalysed by aconitate hydratase 2 / 2-methylisocitrate dehydratase: Rmag_0992.
3. Isocitrate => 2-Oxoglutarate. Isocitrate + NADP+ <=> Oxalosuccinate + NADPH + H+ (R01899, EC 1.1.1.42). Catalysed by isocitrate dehydrogenase: Rmag_0423. Then: Oxalosuccinate <=> 2-Oxoglutarate + CO2 (R00268, EC 1.1.1.42). Catalysed by isocitrate dehydrogenase: Rmag_0423. Alternatively: Isocitrate + NADP+ <=> 2-Oxoglutarate + CO2 + NADPH + H+ (R00267, EC 1.1.1.42). Catalysed by isocitrate dehydrogenase: Rmag_0423.

Pyruvate oxidation, pyruvate => acetyl-CoA (module M00307, complete in this genome)
1. Pyruvate + Thiamin diphosphate => 2-(alpha-Hydroxyethyl)thiamine diphosphate. Pyruvate + Thiamin diphosphate <=> 2-(alpha-Hydroxyethyl)thiamine diphosphate + CO2 (R00014, EC 1.2.4.1). Catalysed by pyruvate dehydrogenase E1 component: Rmag_0458.
2. 2-(alpha-Hydroxyethyl)thiamine diphosphate + Enzyme N6-(lipoyl)lysine <=> [Dihydrolipoyllysine-residue acetyltransferase] S-acetyldihydrolipoyllysine + Thiamin diphosphate (R03270, EC 1.2.4.1). Catalysed by pyruvate dehydrogenase E1 component: Rmag_0458.
3. [Dihydrolipoyllysine-residue acetyltransferase] S-acetyldihydrolipoyllysine <=> Acetyl-CoA + Enzyme N6-(dihydrolipoyl)lysine. Acetyl-CoA + Enzyme N6-(dihydrolipoyl)lysine <=> CoA + [Dihydrolipoyllysine-residue acetyltransferase] S-acetyldihydrolipoyllysine (R02569, EC 2.3.1.12). Catalysed by pyruvate dehydrogenase E2 component (dihydrolipoyllysine-residue acetyltransferase): Rmag_0962.
Alternative to steps 1-3: Pyruvate => Acetyl-CoA. Pyruvate + CoA + NAD+ <=> Acetyl-CoA + CO2 + NADH + H+ (R00209, EC 1.2.1.104). Catalysed by pyruvate dehydrogenase E1 component: Rmag_0458; dihydrolipoyl dehydrogenase: Rmag_0963; pyruvate dehydrogenase E2 component (dihydrolipoyllysine-residue acetyltransferase): Rmag_0962.
4. Enzyme N6-(dihydrolipoyl)lysine <=> Enzyme N6-(lipoyl)lysine. Enzyme N6-(dihydrolipoyl)lysine + NAD+ <=> Enzyme N6-(lipoyl)lysine + NADH + H+ (R07618, EC 1.8.1.4). Catalysed by dihydrolipoyl dehydrogenase: Rmag_0963.

Citrate cycle (TCA cycle, Krebs cycle) (module M00009, partly present)
1. Acetyl-CoA + Oxaloacetate <=> Citrate. Reaction R00351 (Rmag_1063), as in step 1 of module M00010.
2. Citrate <=> Isocitrate. Reaction R01325 (Rmag_0992), as in step 2 of module M00010. Then: Reaction R01900 (Rmag_0992), as in step 2 of module M00010. Alternatively: Reaction R01324 (Rmag_0992), as in step 2 of module M00010.
3. Isocitrate => 2-Oxoglutarate. Reaction R01899 (Rmag_0423), as in step 3 of module M00010. Then: Reaction R00268 (Rmag_0423), as in step 3 of module M00010. Alternatively: Reaction R00267 (Rmag_0423), as in step 3 of module M00010.
4. 2-Oxoglutarate + Enzyme N6-(lipoyl)lysine => [Dihydrolipoyllysine-residue succinyltransferase] S-succinyldihydrolipoyllysine. Reaction R00621 then R03316 or R01700. No gene is listed for this step.
5. [Dihydrolipoyllysine-residue succinyltransferase] S-succinyldihydrolipoyllysine <=> Succinyl-CoA + Enzyme N6-(dihydrolipoyl)lysine. Reaction R02570. No gene is listed for this step.
6. Enzyme N6-(dihydrolipoyl)lysine <=> Enzyme N6-(lipoyl)lysine. Reaction R07618 (Rmag_0963), as in step 4 of module M00307.
7. Succinyl-CoA <=> Succinate. ATP + Succinate + CoA <=> ADP + Orthophosphate + Succinyl-CoA (R00405, EC 6.2.1.5). Catalysed by succinyl-CoA synthetase alpha subunit: Rmag_0145; succinyl-CoA synthetase beta subunit: Rmag_0146.
8. Succinate <=> Fumarate. Reaction R02164. No gene is listed for this step.
9. Fumarate <=> (S)-Malate. (S)-Malate <=> Fumarate + H2O (R01082, EC 4.2.1.2). Catalysed by fumarate hydratase, class I: Rmag_0793.
10. (S)-Malate => Oxaloacetate. Reaction R00342 or R00361. No gene is listed for this step.

Modules complete in this genome
Citrate cycle, first carbon oxidation, oxaloacetate => 2-oxoglutarate (M00010)
Pyruvate oxidation, pyruvate => acetyl-CoA (M00307)
